Organism: Mus musculus

Inferred computationally, by protein orthology, from the curated human pathway; names of forms and residue numbers follow that pathway's proteins.

Steps (the source gives no order; links and order are inferred where one step's product is used by another):

1. BRISC complex deubiquitinates NLRP3
H2O + BRISC complex:K63polyUb-NLRP3 → K63polyUb + BRISC complex:NLRP3
Takes place in: cytosol
Catalyst: BRISC complex:K63polyUb-NLRP3, K63-linked deubiquitinase activity (active unit: BRCC3)
Where:
  BRISC complex:K63polyUb-NLRP3 = complex of BRISC complex, K63polyUb-NLRP3 (Nlrp3)
  BRISC complex = complex of Abraxas2, Babam2, BABAM1, BRCC3
  K63polyUb-NLRP3 (Nlrp3): with ubiquitinylated lysine
  BRISC complex:NLRP3 = complex of BRISC complex, NLRP3
Evidence (PubMed): 23246432, 30787184, 19918053, 19214193, 33107021
Followed by: step 4, step 2

2. PSMD14 cleaves K63-linked ubiquitin
K63polyUb → K63-Ub
Takes place in: cytosol
Catalyst: Psmd14, K63-linked deubiquitinase activity
Where:
  K63-Ub = any of Ub-63-RPS27A(1-76) (Uba52), Ub-63-UBA52(1-76) (Ubb), Ub-63-UBB(1-76) (Rps27a), Ub-63-UBC(1-76)
  Ub-63-RPS27A(1-76) (Uba52): with ubiquitinylated lysine at 63
  Ub-63-UBA52(1-76) (Ubb): with ubiquitinylated lysine at 63
  Ub-63-UBB(1-76) (Rps27a): with ubiquitinylated lysine at 63
  Ub-63-UBC(1-76): with ubiquitinylated lysine at 63
Evidence (PubMed): 12353037, 12183636, 22909820

3. STAMBP binds STAM
STAM + STAMBP → STAMBP:STAM
Takes place in: cytosol
Where:
  STAMBP:STAM = complex of STAM, STAMBP
Evidence (PubMed): 20159979, 15314065, 10383417, 17078930, 16716190, 16431367
Followed by: step 4

4. STAMBPL1 is a deubiquitinase
K63polyUb → K63-Ub
Takes place in: cytosol
Catalyst: Stambpl1, K63-linked deubiquitinase activity
Activated by: STAMBP:STAM
Evidence (PubMed): 14728725, 12810066, 18758443

5. BRCA1-A complex deubiquitinates K63polyUb-histone H2A
BRCA1-A Complex:K63polyUb-histone H2A + H2O → BRCA1-A Complex:Histone H2A + K63polyUb
Takes place in: nucleoplasm
Catalyst: BRCA1-A Complex:K63polyUb-histone H2A, K63-linked deubiquitinase activity (active unit: BRCC3)
Where:
  BRCA1-A Complex:K63polyUb-histone H2A = complex of BRCA1-A Complex, K63polyUb-histone H2A
  BRCA1-A Complex = complex of BABAM1, UIMC1, BRCA1:BARD1, Babam2, BRCC3, phospho-Abraxas1
  BRCA1:BARD1 = any of BRCA1:BARD1, K6PolyUb-BRCA1:K6PolyUb-BARD1
  K6PolyUb-BRCA1:K6PolyUb-BARD1 = complex of K6PolyUb-BARD1, K6PolyUb-BRCA1
  K6PolyUb-BARD1: with ubiquitinylated lysine
  K6PolyUb-BRCA1: with ubiquitinylated lysine
  phospho-Abraxas1: with O-phospho-L-serine at 406
  K63polyUb-histone H2A = any of K63polyUb-histone HIST1H2A, K63polyUb-histone HIST2H2A, H2ac25 {ubiquitinylated lysine at 120}
  K63polyUb-histone HIST1H2A = any of Homologues of K63polyUb-HIST1H2AB, H2ac1 {ubiquitinylated lysine at 120}, H2ac7 {ubiquitinylated lysine at 120}
  Homologues of K63polyUb-HIST1H2AB = any of H2ac4 {ubiquitinylated lysine at 120}, H2ac6 {ubiquitinylated lysine at 120}, H2ac8 {ubiquitinylated lysine at 120}, H2ac11 {ubiquitinylated lysine at 120}, H2ac13 {ubiquitinylated lysine at 120}, Hist1h2an (H2ac22) {ubiquitinylated lysine at 120}, Hist1h2ao (H2ac23) {ubiquitinylated lysine at 120}, Hist1h2ap {ubiquitinylated lysine at 120}, Hist1h2af (H2ac10) {ubiquitinylated lysine at 120}, H2ac12 {ubiquitinylated lysine at 120}, H2ac15 {ubiquitinylated lysine at 120}
  K63polyUb-histone HIST2H2A = any of Hist2h2aa1 {ubiquitinylated lysine at 120}, H2ac21 {ubiquitinylated lysine at 120}, H2ac20 {ubiquitinylated lysine at 120}
  BRCA1-A Complex:Histone H2A = complex of BRCA1-A Complex, Histone H2A
  Histone H2A = any of Histone HIST1H2A, Histone HIST2H2A, Hist3h2a (H2ac25)
  Histone HIST1H2A = any of Homologues of HIST1H2AB, H2ac1, Hist1h2ad (H2ac7)
  Homologues of HIST1H2AB = any of Hist1h2ab (H2ac4), Hist1h2ac (H2ac6), Hist1h2ae (H2ac8), Hist1h2ag (H2ac11), Hist1h2ai (H2ac13), Hist1h2an (H2ac22), Hist1h2ao (H2ac23), Hist1h2ap, Hist1h2af (H2ac10), H2ac12, Hist1h2ak (H2ac15)
  Histone HIST2H2A = any of Hist2h2aa1, Hist2h2ab (H2ac21), Hist2h2ac (H2ac20)
Evidence (PubMed): 22649782, 19202061

6. MYSM1 deubiquitinates Histone H2A
H2O + MYSM1:EP300:KAT2B:Ub-histone H2A → MYSM1:EP300:KAT2B:Histone H2A + Ubiquitin
Takes place in: nucleoplasm
Catalyst: MYSM1:EP300:KAT2B:Ub-histone H2A, cysteine-type deubiquitinase activity (EC 3.4.19.12)
Where:
  MYSM1:EP300:KAT2B:Ub-histone H2A = complex of MYSM1:EP300:KAT2B, Ub-histone H2A
  MYSM1:EP300:KAT2B = complex of MYSM1, KAT2B, EP300(2-2414)
  Ub-histone H2A = any of H2ac25 {ubiquitinylated lysine at 120}, Ub-histone HIST2H2A, Ub-histone HIST1 H2A
  Ub-histone HIST2H2A = any of Hist2h2aa1 {ubiquitinylated lysine at 120}, H2ac21 {ubiquitinylated lysine at 120}, H2ac20 {ubiquitinylated lysine at 120}
  Ub-histone HIST1 H2A = any of Homologues of Ub-HIST1H2AB, H2ac1 {ubiquitinylated lysine at 120}, H2ac7 {ubiquitinylated lysine at 120}
  Homologues of Ub-HIST1H2AB = any of H2ac4 {ubiquitinylated lysine at 120}, H2ac6 {ubiquitinylated lysine at 120}, H2ac8 {ubiquitinylated lysine at 120}, H2ac11 {ubiquitinylated lysine at 120}, H2ac13 {ubiquitinylated lysine at 120}, Hist1h2an (H2ac22) {ubiquitinylated lysine at 120}, Hist1h2ao (H2ac23) {ubiquitinylated lysine at 120}, Hist1h2ap {ubiquitinylated lysine at 120}, Hist1h2af (H2ac10) {ubiquitinylated lysine at 120}, H2ac12 {ubiquitinylated lysine at 120}, H2ac15 {ubiquitinylated lysine at 120}
  MYSM1:EP300:KAT2B:Histone H2A = complex of MYSM1:EP300:KAT2B, Histone H2A
  Ubiquitin = any of Ubiquitin (Uba52), Ubiquitin (Ubb 1), Ubiquitin (Pps27a) (Rps27a), Rps27a(77-152), Ubiquitin (Ubc 1), Ubiquitin (Ubc 2), Ubiquitin (Ubc 3), Ubiquitin related 1 (Ubc r1), Ubiquitin (Ubc 4), Ubiquitin (Ubc 5), Ubiquitin (Ubc 6), Ubiquitin (Ubc 7), Ubiquitin (Ubc 8)
Evidence (PubMed): 17707232

Participating genes (37): Abraxas1, Abraxas2, Babam1, Babam2, Bard1, Brca1, Brcc3, Ep300, H2ac1, H2ac10, H2ac11, H2ac12, H2ac13, H2ac15, H2ac20, H2ac21, H2ac22, H2ac23, H2ac25, H2ac4, H2ac6, H2ac7, H2ac8, Hist1h2ap, Hist2h2aa1, Kat2b, Mysm1, Nlrp3, Psmd14, Rps27a, Stam, Stambp, Stambpl1, Uba52, Ubb, Ubc, Uimc1

These steps make up the pathway: Metalloprotease DUBs
Reactome R-MMU-5689901

Part of: Deubiquitination

Evidence (PubMed): 23845989, 12183637, 14737182, 12183636